# Rev1
Organism: Mus musculus (translated from human by orthology)
Evidence: text mining, prediction, high-throughput screens or automatic expansion of pathway diagrams; not curated as such by hand
Identifier: Q920Q2
Protein name: Translesion synthesis protein REV1

Text-mined or predicted regulation:
1. Transcription factors without a cited paper, each regulates transcription of Rev1: Bach1, Glyr1, Irf9, Meis2, Tcf7, Tgif2, Zhx2, Znf639 [ReMap, DoRothEA confidence D]; Cebpa, Ctcf, E2f4, Ets1, Foxp1, Hnf4a, Mitf, Spi1, Stat1, Tfap2c [PAZAR, DoRothEA confidence D]; E2f1 [ENCODE-proximal]; Egr1 [ENCODE-proximal, JASPAR, PAZAR, DoRothEA confidence C]; Smad5 [ARACNe-GTEx, ReMap, DoRothEA confidence C]